# Protein homeostasis > ubiquitin-proteasome system > ubiquitin-fold protein deconjugation > ubiquitin deconjugation > UBP deubiquitinase activities > deubiquitinase (UBP3-4)

Organism: Trochodendron aralioides
Source: MapMan bin assignment (PLAZA 5.0)

Genes assigned to this bin (3):
- TAR376G0991
- TAR381G1209
- TAR625G1185

Identifier: 19.2.3.1.1.2
Parent bin: Protein homeostasis > ubiquitin-proteasome system > ubiquitin-fold protein deconjugation > ubiquitin deconjugation > UBP deubiquitinase activities
